NAD biosynthesis in Pandoraea pnomenusa 3kgm

Genome GCF_000590495.2 (Betaproteobacteria); 7 of 9 orthologous groups present.

- NadB, Aspartate oxidase (COG0029; EC 1.4.3.16): U875_RS04280 (WP_023594591.1, 534 aa)
  L-aspartate + O2 = iminosuccinate + H2O2
- NadA, Quinolinate synthase (COG0379; EC 2.5.1.72): U875_RS04270 (WP_023594589.1, 377 aa)
  iminosuccinate + dihydroxyacetone phosphate = quinolinate + phosphate + 2 H2O + H(+)
- NadC, Nicotinate-nucleotide pyrophosphorylase (COG0157; EC 2.4.2.19): U875_RS04275 (WP_023594590.1, 301 aa)
  nicotinate beta-D-ribonucleotide + CO2 + diphosphate = quinolinate + 5-phospho-alpha-D-ribose 1-diphosphate + 2 H(+)
- PncB, Nicotinate phosphoribosyltransferase (COG1488; EC 6.3.4.21): U875_RS03255 (WP_023594392.1, 397 aa)
  5-phospho-alpha-D-ribose 1-diphosphate + nicotinate + ATP + H2O = nicotinate beta-D-ribonucleotide + ADP + phosphate + diphosphate
- NadD, Nicotinate mononucleotide adenylyltransferase (COG1057; EC 2.7.7.18): U875_RS04690 (WP_023594669.1, 269 aa)
  nicotinate beta-D-ribonucleotide + ATP + H(+) = deamido-NAD(+) + diphosphate
- NadE, NAD+ synthase (COG0171; EC 6.3.1.5): U875_RS16940 (WP_031627354.1, 698 aa)
  deamido-NAD(+) + NH4(+) + ATP = AMP + diphosphate + NAD(+) + H(+)
- PncC, Nicotinamide mononucleotide deamidase (COG1546; EC 3.5.1.42): U875_RS02200 (WP_023594180.1, 167 aa)
  beta-nicotinamide D-ribonucleotide + H2O = nicotinate beta-D-ribonucleotide + NH4(+)
Not found in this genome: NadR (COG1056), NadR3 (COG3172)
